Organism: Pseudomonas jilinensis. Proteins placed by automatic annotation (unreviewed entries).

Sub-pathway: FAD from FMN
Step 1 of 1: FAD synthase (EC 2.7.7.2); riboflavin kinase (EC 2.7.1.26). Genes: C2846_00575 (A0A396S2T6)
  FMN + ATP + H(+) = FAD + diphosphate [RHEA:17237]
  riboflavin + ATP = FMN + ADP + H(+) [RHEA:14357]

Pathway: FAD biosynthesis (cofactor biosynthesis) in Pseudomonas jilinensis.
